A KEGG organism pathway
Organism: Clostridium tetani 12124569 (Prokaryotes > Bacteria > Clostridia > Clostridium)
The steps and any description are KEGG's general ones. This genome's genes are matched to them by orthology.

Reactions:
L-Histidine <=> D-Histidine (R12313, EC 5.1.1.24). Catalysed by histidine racemase: BN906_02523.
L-Alanine <=> D-Alanine (R00401, EC 5.1.1.1). Catalysed by alanine racemase: alr (BN906_02756).
D-Alanine => D-Alanyl-D-alanine. ATP + 2 D-Alanine <=> ADP + Orthophosphate + D-Alanyl-D-alanine (R01150, EC 6.3.2.4). Catalysed by D-alanine-D-alanine ligase: ddl_1 (BN906_00304), ddl_2 (BN906_00716).
L-Aspartate <=> D-Aspartate (R00491, EC 5.1.1.13). Catalysed by aspartate racemase: BN906_00863.
D-Glutamine => D-Glutamate. D-Glutamine + H2O <=> D-Glutamate + Ammonia (R01579, EC 3.5.1.2). Catalysed by glutaminase: BN906_00587.
D-Glutamate => UDP-N-acetylmuramoyl-L-alanyl-D-glutamate. ATP + UDP-N-acetylmuramoyl-L-alanine + D-Glutamate <=> ADP + Orthophosphate + UDP-N-acetylmuramoyl-L-alanyl-D-glutamate (R02783, EC 6.3.2.9). Catalysed by UDP-N-acetylmuramoylalanine--D-glutamate ligase: murD (BN906_00206).
L-Glutamate <=> D-Glutamate (R00260, EC 5.1.1.3). Catalysed by glutamate racemase: BN906_00264, BN906_00432.
meso-2,6-Diaminoheptanedioate => L-Lysine. meso-2,6-Diaminoheptanedioate <=> L-Lysine + CO2 (R00451, EC 4.1.1.20). Catalysed by diaminopimelate decarboxylase: BN906_02696.

Name of this pathway: D-Amino acid metabolism - Clostridium tetani 12124569
KEGG pathway ctet00470
Class: Metabolism > Metabolism of other amino acids
